158841.3 (emmamglass/ProbioticsAndWomensHealth): Alanine, aspartate and glutamate metabolism
Organism: Leminorella richardii
19 reactions and 32 genes.
The model file names no subsystems; reactions are grouped by the subsystem or pathway that their identifiers have in BiGG, VMH, KEGG or MetaCyc, so a group may be only a fragment of its pathway.
Gene identifiers with a prefix, such as lri:NCTC12151_03456, appear to be sequence matches in KEGG and can belong to other species.

- 4-Oxobutanoate + H2O + NADP ⇌ NADPH + Succinate + 2 H+ in the cytosol. Succinate-Semialdehyde Dehydrogenase (Nad(P)+) (EC 1.2.1.16, 1.2.1.79), encoded by lri:NCTC12151_03456.
- H2O + NAD + 4-Oxobutanoate ⇌ NADH + Succinate + 2 H+ in the cytosol. Succinate-semialdehyde dehydrogenase (EC 1.2.1.16, 1.2.1.24), encoded by lri:NCTC12151_03456.
- H2O + NAD + L-Alanine ⇌ NADH + NH3 + Pyruvate + H+ in the cytosol. L-Alanine:NAD+ oxidoreductase (deaminating) (EC 1.4.1.1), encoded by pprt:ET464_18210.
- 2-Oxoglutarate + L-Alanine ⇌ Pyruvate + L-Glutamate in the cytosol. ALT (EC 2.6.1.2), encoded by lhk:LHK_02491 or lri:NCTC12151_01242.
- NADP + 2 L-Glutamate ⇌ NADPH + 2-Oxoglutarate + L-Glutamine + H+ in the cytosol. GOGAT (EC 1.4.1.13), encoded by lri:NCTC12151_02901 or sva:SVA_2724 or lri:NCTC12151_02900 or palh:B1H58_05210.
- H2O + NADP + L-Glutamate ⇌ NADPH + NH3 + 2-Oxoglutarate + H+ in the cytosol. Glutamate Dehydrogenase 2 (EC 1.4.1.3, 1.4.1.4), encoded by lri:NCTC12151_02901 or sva:SVA_2724 or lpv:HYN51_08800 or lri:NCTC12151_02900 or lri:NCTC12151_00183 or palh:B1H58_05210.
- 2-Oxoglutaramate + H2O ⇌ NH3 + 2-Oxoglutarate in the cytosol. 2-Oxoglutaramate amidohydrolase (EC 3.5.1.-, 3.5.1.111, 3.5.1.3), encoded by hgn:E6W36_08880.
- 2-Oxoglutarate + L-Aspartate ⇌ L-Glutamate + Oxaloacetate in the cytosol. 2-oxoglutarate-glutamate aminotransferase (EC 2.6.1.1), encoded by lri:NCTC12151_01438.
- L-Glutamine + D-fructose-6-phosphate ⇌ D-Glucosamine phosphate + L-Glutamate in the cytosol. Glucosamine--Fructose-6-Phosphate Aminotransferase (Isomerizing) (EC 2.6.1.16), encoded by lri:NCTC12151_03648.
- ATP + NH3 + L-Glutamate → ADP + Phosphate + L-Glutamine + H+ in the cytosol. Glutamate-Ammonia Ligase (EC 6.3.1.2), encoded by lri:NCTC12151_00042.
- H2O + L-Glutamine → NH3 + L-Glutamate in the cytosol. GLUN (EC 3.5.1.2, 3.5.1.38, 6.3.5.4), encoded by haxi:HAALTHF_04080n or lri:NCTC12151_02657 or lri:NCTC12151_02656.
- H2O + ATP + L-Aspartate + L-Glutamine → PPi + AMP + L-Glutamate + 2 H+ + L-Asparagine in the cytosol. AS (EC 6.3.5.4), encoded by lri:NCTC12151_02221.
- L-Asparagine + H2O → NH3 + L-Aspartate in the cytosol. ASNN (EC 3.5.1.1, 3.5.1.38), encoded by oan:Oant_0630 or lri:NCTC12151_01456 or lri:NCTC12151_01417.
- L-Aspartate ⇌ D-Aspartate in the cytosol. Aspartate Racemase (EC 5.1.1.13), encoded by lri:NCTC12151_01419 or lri:NCTC12151_01289.
- Citrulline + ATP + L-Aspartate → PPi + AMP + 2 H+ + L-Argininosuccinate in the cytosol. ARGSS (EC 6.3.4.5), encoded by lri:NCTC12151_03400.
- L-Argininosuccinate ⇌ L-Arginine + Fumarate in the cytosol. 2-(Nomega-L-arginino)succinate arginine-lyase (fumarate-forming) (EC 4.3.2.1), encoded by lri:NCTC12151_02109 or lri:NCTC12151_00601 or lri:NCTC12151_00118.
- L-Aspartate ⇌ NH3 + Fumarate in the cytosol. L-Aspartate ammonia-lyase (EC 3.5.1.38, 4.3.1.1), encoded by lri:NCTC12151_03181 or lri:NCTC12151_01348 or lri:NCTC12151_01347 or lri:NCTC12151_03381.
- ATP + NH3 + L-Aspartate → PPi + AMP + 2 H+ + L-Asparagine in the cytosol. L-Aspartate:ammonia ligase (AMP-forming) (EC 6.3.1.1, 6.3.5.4), encoded by lri:NCTC12151_03624.
- 2-Oxosuccinamate + H2O ⇌ NH3 + Oxaloacetate in the cytosol. 2-Oxosuccinamate amidohydrolase (EC 3.5.1.-, 3.5.1.3), encoded by hgn:E6W36_08880.

Genes: lri:NCTC12151_02901, sva:SVA_2724, lri:NCTC12151_02900, palh:B1H58_05210, lpv:HYN51_08800, lri:NCTC12151_00183, lri:NCTC12151_02109, lri:NCTC12151_00601, lri:NCTC12151_00118, lri:NCTC12151_03648, haxi:HAALTHF_04080n, lri:NCTC12151_02657, lri:NCTC12151_02656, lri:NCTC12151_03456, pprt:ET464_18210, lhk:LHK_02491, lri:NCTC12151_01242, hgn:E6W36_08880, lri:NCTC12151_01419, lri:NCTC12151_01289, lri:NCTC12151_00042, lri:NCTC12151_03400, oan:Oant_0630, lri:NCTC12151_01456, lri:NCTC12151_01417, lri:NCTC12151_03624, lri:NCTC12151_03181, lri:NCTC12151_01348, lri:NCTC12151_01347, lri:NCTC12151_03381, lri:NCTC12151_01438, lri:NCTC12151_02221